Pathway: Nonribosomal peptide structures - Vagococcus luciliae
KEGG pathway vlc01054
Organism: Vagococcus luciliae (Prokaryotes > Bacteria > Bacilli > Vagococcus)
Genes are placed on KEGG's reference pathway by orthology. The organism may not use every step.
Class: Metabolism > Metabolism of terpenoids and polyketides

Genes
* G314FT_11710: Aspartate racemase [K01779; EC 5.1.1.13]
